Organism: Pan troglodytes. Proteins placed by automatic annotation (unreviewed entries).

Sub-pathway: L-citrulline from L-ornithine and carbamoyl phosphate
Step 1 of 1: ornithine carbamoyltransferase (EC 2.1.3.3). Genes: OTC (H2QYG7), ENSPTRG00000051070.1 (A0A2I3TF75)
  carbamoyl phosphate + L-ornithine = L-citrulline + phosphate + H(+) [RHEA:19513]

Sub-pathway: (N(omega)-L-arginino)succinate from L-aspartate and L-citrulline
Step 1 of 1: argininosuccinate synthase (EC 6.3.4.5). Genes: ASS1 (H2QY18), ENSPTRG00000045119.1 (A0A2I3RC93), LOC461877 (A0A2I3S1E0), LOC100609621 (A0A2I3S1V2), ENSPTRG00000047429.1 (A0A2I3S1Z8), ENSPTRG00000046328.1 (A0A2I3SA93)
  L-citrulline + L-aspartate + ATP = 2-(N(omega)-L-arginino)succinate + AMP + diphosphate + H(+) [RHEA:10932]

Sub-pathway: L-arginine and fumarate from (N(omega)-L-arginino)succinate
Step 1 of 1: argininosuccinate lyase (EC 4.3.2.1). Genes: ASL (H2RBX6)
  2-(N(omega)-L-arginino)succinate = fumarate + L-arginine [RHEA:24020]

Sub-pathway: L-ornithine and urea from L-arginine
Step 1 of 1: arginase (EC 3.5.3.1). Genes: ARG2 (H2Q8H7), ARG1 (H2QTR0)
  L-arginine + H2O = urea + L-ornithine [RHEA:20569]

Not placed at a step:
Other members. Genes: ASL (K7AD97), ASS1 (K7AVP5), ARG2 (K7CEW9)

Pathway: urea cycle (nitrogen metabolism) in Pan troglodytes.
